Lipoic acid metabolism - Caulifigura coniformis
KEGG pathway ccos00785
Organism: Caulifigura coniformis (Prokaryotes > Bacteria > Planctomycetota > Caulifigura)
Derived from the reference map by orthology, which does not show that the pathway is active here.
Only part of this genome's gene assignments is listed here.
Class: Metabolism > Metabolism of cofactors and vitamins

## Pyruvate oxidation, pyruvate => acetyl-CoA (module M00307, complete in this genome)
Step 1: Pyruvate + Thiamin diphosphate => 2-(alpha-Hydroxyethyl)thiamine diphosphate. Pyruvate + Thiamin diphosphate <=> 2-(alpha-Hydroxyethyl)thiamine diphosphate + CO2 (R00014, EC 1.2.4.1). Catalysed by pyruvate dehydrogenase E1 component: aceE (Pan44_33180).
Step 2: 2-(alpha-Hydroxyethyl)thiamine diphosphate + Enzyme N6-(lipoyl)lysine <=> [Dihydrolipoyllysine-residue acetyltransferase] S-acetyldihydrolipoyllysine + Thiamin diphosphate (R03270, EC 1.2.4.1). Catalysed by pyruvate dehydrogenase E1 component: aceE.
Step 3: [Dihydrolipoyllysine-residue acetyltransferase] S-acetyldihydrolipoyllysine => Acetyl-CoA + Enzyme N6-(dihydrolipoyl)lysine. Acetyl-CoA + Enzyme N6-(dihydrolipoyl)lysine <=> CoA + [Dihydrolipoyllysine-residue acetyltransferase] S-acetyldihydrolipoyllysine (R02569, EC 2.3.1.12). Catalysed by pyruvate dehydrogenase E2 component (dihydrolipoyllysine-residue acetyltransferase): aceF (Pan44_34900).
  Alternative to steps 1-3: Pyruvate => Acetyl-CoA. Pyruvate + CoA + NAD+ <=> Acetyl-CoA + CO2 + NADH + H+ (R00209, EC 1.2.1.104). Catalysed by pyruvate dehydrogenase E1 component: aceE; dihydrolipoyl dehydrogenase: lpdA (Pan44_08340), lpd3 (Pan44_32400); pyruvate dehydrogenase E2 component (dihydrolipoyllysine-residue acetyltransferase): aceF.
Step 4: Enzyme N6-(dihydrolipoyl)lysine <=> Enzyme N6-(lipoyl)lysine. Enzyme N6-(dihydrolipoyl)lysine + NAD+ <=> Enzyme N6-(lipoyl)lysine + NADH + H+ (R07618, EC 1.8.1.4). Catalysed by dihydrolipoyl dehydrogenase: lpdA, lpd3.

## Lipoic acid biosynthesis, plants and bacteria, octanoyl-ACP => dihydrolipoyl-E2/H (module M00881, complete in this genome)
Step 1: Octanoyl-[acp] => [Lipoyl-carrier protein E2]-N6-octanoyl-L-lysine. Octanoyl-[acp] + Lipoyl-carrier protein E2 <=> [Lipoyl-carrier protein E2]-N6-octanoyl-L-lysine + Acyl-carrier protein (R12427, EC 2.3.1.181). Catalysed by lipoyl(octanoyl) transferase: lipB (Pan44_50300).
Step 2: [Lipoyl-carrier protein E2]-N6-octanoyl-L-lysine => Enzyme N6-(dihydrolipoyl)lysine. [Lipoyl-carrier protein E2]-N6-octanoyl-L-lysine + [Fe-S] cluster scaffold protein carrying a [4Fe-4S]2+ cluster + 2 S-Adenosyl-L-methionine + 2 Reduced [2Fe-2S] ferredoxin + 8 H+ <=> Enzyme N6-(dihydrolipoyl)lysine + [Fe-S] cluster scaffold protein + 2 Hydrogen sulfide + 4 Fe2+ + 2 L-Methionine + 2 5'-Deoxyadenosine + 2 Oxidized [2Fe-2S] ferredoxin (R12423, EC 2.8.1.8). Catalysed by lipoyl synthase: lipA (Pan44_50290).
Step 3: From the substrate of step 1: Octanoyl-[acp] => [Glycine cleavage system H]-N6-octanoyl-L-lysine. Octanoyl-[acp] + Glycine cleavage system H <=> [Glycine cleavage system H]-N6-octanoyl-L-lysine + Acyl-carrier protein (R12428, EC 2.3.1.181). Catalysed by lipoyl(octanoyl) transferase: lipB; lipoyl(octanoyl) transferase: lipM (Pan44_01980).
Step 4: [Glycine cleavage system H]-N6-octanoyl-L-lysine => Dihydrolipoylprotein. [Glycine cleavage system H]-N6-octanoyl-L-lysine + [Fe-S] cluster scaffold protein carrying a [4Fe-4S]2+ cluster + 2 S-Adenosyl-L-methionine + 2 Reduced [2Fe-2S] ferredoxin + 8 H+ <=> Dihydrolipoylprotein + [Fe-S] cluster scaffold protein + 2 Hydrogen sulfide + 4 Fe2+ + 2 L-Methionine + 2 5'-Deoxyadenosine + 2 Oxidized [2Fe-2S] ferredoxin (R12424, EC 2.8.1.8). Catalysed by lipoyl synthase: lipA.

## Glycine cleavage system (module M00621, complete in this genome)
Step 1: Glycine + Lipoylprotein <=> [Protein]-S8-aminomethyldihydrolipoyllysine + CO2 (R03425, EC 1.4.4.2). Catalysed by glycine cleavage system P protein (glycine dehydrogenase) subunit 1: gcvPA (Pan44_18720); glycine cleavage system P protein (glycine dehydrogenase) subunit 2: gcvPB (Pan44_31990).
Step 2: [Protein]-S8-aminomethyldihydrolipoyllysine + Tetrahydrofolate <=> Dihydrolipoylprotein + 5,10-Methylenetetrahydrofolate + Ammonia (R04125, EC 2.1.2.10). Catalysed by glycine cleavage system T protein (aminomethyltransferase): gcvT (Pan44_47030).
Step 3: Dihydrolipoylprotein <=> Lipoylprotein. Dihydrolipoylprotein + NAD+ <=> Lipoylprotein + NADH + H+ (R03815, EC 1.8.1.4). Catalysed by dihydrolipoyl dehydrogenase: lpdA, lpd3.
Step 4: From the substrate of step 2: Glycine + Tetrahydrofolate => Ammonia + 5,10-Methylenetetrahydrofolate. Glycine + Tetrahydrofolate + NAD+ <=> 5,10-Methylenetetrahydrofolate + Ammonia + CO2 + NADH + H+ (R01221, EC 1.4.1.27). Catalysed by glycine cleavage system P protein (glycine dehydrogenase) subunit 1: gcvPA; glycine cleavage system P protein (glycine dehydrogenase) subunit 2: gcvPB; dihydrolipoyl dehydrogenase: lpdA, lpd3; glycine cleavage system T protein (aminomethyltransferase): gcvT; glycine cleavage system H protein: gcvH_1 (Pan44_18710), gcvH_2 (Pan44_41250).

## Further reactions
  2-Oxoglutarate + Thiamin diphosphate => 3-Carboxy-1-hydroxypropyl-ThPP. 2-Oxoglutarate + Thiamin diphosphate <=> 3-Carboxy-1-hydroxypropyl-ThPP + CO2 (R00621, EC 1.2.4.2). Catalysed by 2-oxoglutarate dehydrogenase E1 component: sucA (Pan44_01300).
  3-Carboxy-1-hydroxypropyl-ThPP + Enzyme N6-(lipoyl)lysine <=> [Dihydrolipoyllysine-residue succinyltransferase] S-succinyldihydrolipoyllysine + Thiamin diphosphate (R03316, EC 1.2.4.2). Catalysed by 2-oxoglutarate dehydrogenase E1 component: sucA.
  [Dihydrolipoyllysine-residue succinyltransferase] S-glutaryldihydrolipoyllysine => Enzyme N6-(dihydrolipoyl)lysine + Glutaryl-CoA. Glutaryl-CoA + Enzyme N6-(dihydrolipoyl)lysine <=> CoA + [Dihydrolipoyllysine-residue succinyltransferase] S-glutaryldihydrolipoyllysine (R02571, EC 2.3.1.61). Catalysed by 2-oxoglutarate dehydrogenase E2 component (dihydrolipoamide succinyltransferase): sucB (Pan44_23520).
  [Dihydrolipoyllysine-residue succinyltransferase] S-succinyldihydrolipoyllysine => Succinyl-CoA + Enzyme N6-(dihydrolipoyl)lysine. Succinyl-CoA + Enzyme N6-(dihydrolipoyl)lysine <=> CoA + [Dihydrolipoyllysine-residue succinyltransferase] S-succinyldihydrolipoyllysine (R02570, EC 2.3.1.61). Catalysed by 2-oxoglutarate dehydrogenase E2 component (dihydrolipoamide succinyltransferase): sucB.

## Modules complete in this genome
  Glycine cleavage system (M00621)
  Pyruvate oxidation, pyruvate => acetyl-CoA (M00307)
  Lipoic acid biosynthesis, plants and bacteria, octanoyl-ACP => dihydrolipoyl-E2/H (M00881)
